Organism: Sus scrofa

Receptors in cell-cell communication lists:
1. ACKR1: listed by ConnectomeDB2025; inferred from the human pair; PMID 12734373, 13679391, 7592830, 30446388
2. CXCR2: listed by ConnectomeDB2025; inferred from the human pair; PMID 1379593, 8137938, 9373270, 10188995, 8550564, 8702798, 8940121, 23904157, 9260277

Ligand: CXCL2